L-leucine biosynthesis in Shewanella halifaxensis HAW-EB4

Class: Amino-acid biosynthesis. Proteins placed by automatic annotation (unreviewed entries).

Sub-pathway: L-leucine from 3-methyl-2-oxobutanoate
Step 3 of 4: 3-isopropylmalate dehydrogenase (EC 1.1.1.85). Genes: leuB (Shal_0439, B0TQM1)
  (2R,3S)-3-isopropylmalate + NAD(+) = 4-methyl-2-oxopentanoate + CO2 + NADH [RHEA:32271]
Step 4 of 4: branched-chain-amino-acid transaminase (EC 2.6.1.42). Genes: ilvE (Shal_3942, B0TJR4)
  L-leucine + 2-oxoglutarate = 4-methyl-2-oxopentanoate + L-glutamate [RHEA:18321]
  L-isoleucine + 2-oxoglutarate = (S)-3-methyl-2-oxopentanoate + L-glutamate [RHEA:24801]
  L-valine + 2-oxoglutarate = 3-methyl-2-oxobutanoate + L-glutamate [RHEA:24813]
Step 4 of 4: branched-chain-amino-acid transaminase (EC 2.6.1.42). Genes: Shal_3964 (B0TJT6)
  L-valine + 2-oxoglutarate = 3-methyl-2-oxobutanoate + L-glutamate [RHEA:24813]
  L-isoleucine + 2-oxoglutarate = (S)-3-methyl-2-oxopentanoate + L-glutamate [RHEA:24801]
  L-leucine + 2-oxoglutarate = 4-methyl-2-oxopentanoate + L-glutamate [RHEA:18321]
